External stimuli response > light > UV-A/blue light
Lolium perenne, MapMan bin assignment (PLAZA 5.0)

Identifier: 26.1.2
Parent bin: External stimuli response > light
Child terms with annotated genes: External stimuli response > light > UV-A/blue light > cryptochrome-mediated photoperception (20); External stimuli response > light > UV-A/blue light > phototropin-mediated photoperception (5); External stimuli response > light > UV-A/blue light > zeitlupe-mediated photoperception (4)

External stimuli response > light > UV-A/blue light > cryptochrome-mediated photoperception (20):
V3.Lp_chr2_0G10590 V3.Lp_chr2_0G14222 V3.Lp_chr2_0G15386 V3.Lp_chr2_0G21976 V3.Lp_chr3_0G22396 V3.Lp_chr4_0G20216 V3.Lp_chr4_0G24074 V3.Lp_chr4_0G6292 V3.Lp_chr5_0G14902 V3.Lp_chr5_0G15944 V3.Lp_chr5_0G16328 V3.Lp_chr5_0G5936 V3.Lp_chr6_0G10364 V3.Lp_chr6_0G14232 V3.Lp_chr7_0.1G10082 V3.Lp_chr7_0.1G11570 V3.Lp_chr7_0.1G1164 V3.Lp_chr7_0.1G2876 V3.Lp_chr7_0.1G3968 V3.Lp_chr7_0.1G4922

External stimuli response > light > UV-A/blue light > phototropin-mediated photoperception (5):
V3.Lp_chr5_0G9454, V3.Lp_chr5_0G13850, V3.Lp_chr2_0G13916, V3.Lp_chr4_0G8584, V3.Lp_chr5_0G12090

External stimuli response > light > UV-A/blue light > zeitlupe-mediated photoperception (4):
V3.Lp_chr3_0G8870 V3.Lp_chr4_0G16424 V3.Lp_chr6_0G3102 V3.Lp_chr7_0.1G10852
